Organism: Zea mays HP301
Source: MaizeGDB_E2P2_HP301 E2P2 pathway table (computationally predicted pathway/genome database)

Steps:
1. L-aspartate + ATP => L-aspartyl-4-phosphate + ADP (EC 2.7.2.4)
   enzyme: aspartate kinase, encoded by Zm00027ab065130, Zm00027ab095360, Zm00027ab098170, Zm00027ab144210, Zm00027ab179830, Zm00027ab201090, Zm00027ab297630, Zm00027ab313730, Zm00027ab427070
2. L-aspartyl-4-phosphate + NADPH + H+ <=> L-aspartate 4-semialdehyde + phosphate + NADP+ (EC 1.2.1.11)
   enzyme: aspartate-semialdehyde dehydrogenase, encoded by Zm00027ab218290
3. pyruvate + L-aspartate 4-semialdehyde => (2S,4S)-4-hydroxy-2,3,4,5-tetrahydrodipicolinate + H2O + H+ (EC 4.3.3.7)
   enzyme: 4-hydroxy-tetrahydrodipicolinate synthase, encoded by Zm00027ab073530, Zm00027ab394340
4. (2S,4S)-4-hydroxy-2,3,4,5-tetrahydrodipicolinate + NAD(P)H + H+ => (S)-2,3,4,5-tetrahydrodipicolinate + NAD(P)+ + H2O (EC 1.17.1.8)
   enzyme: 4-hydroxy-tetrahydrodipicolinate reductase, encoded by Zm00027ab001300, Zm00027ab178350, Zm00027ab404020
5. (S)-2,3,4,5-tetrahydrodipicolinate + L-glutamate + H2O + H+ <=> L,L-diaminopimelate + 2-oxoglutarate (EC 2.6.1.83)
   enzyme: LL-diaminopimelate aminotransferase, encoded by Zm00027ab008660, Zm00027ab014420, Zm00027ab401730
6. L,L-diaminopimelate => meso-diaminopimelate (EC 5.1.1.7)
   enzyme: diaminopimelate epimerase, encoded by Zm00027ab029260, Zm00027ab138250
7. meso-diaminopimelate + H+ => L-lysine + CO2 (EC 4.1.1.20)
   enzyme: diaminopimelate decarboxylase, encoded by Zm00027ab166140, Zm00027ab391070, Zm00027ab412590

Genes (23): Zm00027ab065130, Zm00027ab095360, Zm00027ab098170, Zm00027ab144210, Zm00027ab179830, Zm00027ab201090, Zm00027ab297630, Zm00027ab313730, Zm00027ab427070, Zm00027ab218290, Zm00027ab073530, Zm00027ab394340, Zm00027ab001300, Zm00027ab178350, Zm00027ab404020, Zm00027ab008660, Zm00027ab014420, Zm00027ab401730, Zm00027ab029260, Zm00027ab138250, Zm00027ab166140, Zm00027ab391070, Zm00027ab412590

This is the pathway L-lysine biosynthesis VI

Identifier: PWY-5097
Pathway class: L-lysine Biosynthesis
Evidence in the reference record: computational

Summary (from the reference record of this pathway):
Lysine biosynthesis in plants was thought to be identical to the prokaryotic DAP (diaminopimelate) pathway that uses N-succinylated intermediates [PMID 15652176] (See L-lysine biosynthesis I in MetaCyc). However the Arabidopsis genome does not contain a tetrahydrodipicolinate succinylase homolog catalyzing reaction EC 2.3.1.117. Further more, the Arabidopsis homologs of N-succinyldiaminopimelate-aminotransferase and N-succinyl-L-diaminopimelate desuccinylase, catalyzing the consequent steps 2.6.1.17 and 3.5.1.18, respectively, are not likely to function in lysine biosynthesis[PMID 15652176]. It suggested that plants may synthesize lysine via an enzyme that by pass the three reactions by directly converting tetrahydrodipicolinate to L,L-diaminopimelate. An recent article by Hudson and colleagues [PMID 16361515] indeed demonstrated that Arabidopsis has an functional L,L-diaminopimelate aminotransferase that fulfills the catalytic activity. In addition, this enzymatic activity was detected in several other plant species including soybean, spinach, and moss (P. patens) [PMID 16361515]. The Arabidopsis enzyme catalyzes a reversible reaction. Although the forward reaction towards lysine biosynthesis is unfavorable, the enzyme was shown to be involved in lysine biosynthesis under physiological conditions by functional complementation of the E.coli lysine biosynthesis double mutant of dapD and dapE. The first committed enzyme of lysine biosynthesis, dihydrodipicolinate synthase, is feedback regulated by lysine[PMID 8000011]. Its catalyzed reaction is the rate-limiting step for lysine biosynthesis. L,L-diaminopimelate aminotransferase may impose another regulation point of lysine biosynthesis. Using maize cultured embryo cells, it was shown that the overall rate of lysine synthesis is in the same range of the forward reaction catalyzed by L,L-diaminopimelate aminotransferase [PMID 16361515]. Lysine biosynthesis occurs within chloroplasts. No evidence exists for extra plastidic location of the pathway [PMID 15652176]. General Background Several pathways have been recognized in bacteria, most algae, fungi and higher plants for the biosynthesis of lysine. They are divided into two groups - the diaminopimelate (DAP) pathways, and the L-2-aminoadipate (AAA) pathways. In the pathways that belong to the DAP group, lysine is produced from aspartate (along with methionine, threonine and isoleucine). All of these pathways share the upper segments, which include the four steps required for conversion of L-aspartate to (S)-2,3,4,5-tetrahydrodipicolinate. They also share the last step, which is the conversion of the intermediate meso-diaminopimelate (D,L-DAP, or meso-DAP) to lysine. However, these pathways differ in the routes leading from (S)-2,3,4,5-tetrahydrodipicolinate to meso-diaminopimelate. The four variations include: (I) the succinylase variant (see L-lysine biosynthesis I), which involves succinylated intermediates. In this route (S)-2,3,4,5-tetrahydrodipicolinate is coverted to meso-diaminopimelate in four enzymatic steps. (II) the acetylase variant (see L-lysine biosynthesis II), which involves acetylated intermediates. This route also involves four enzymatic steps for the conversion of (S)-2,3,4,5-tetrahydrodipicolinate to meso-diaminopimelate. (III) the dehydrogenase variant (see L-lysine biosynthesis III), in which (S)-2,3,4,5-tetrahydrodipicolinate is converted to meso-diaminopimelate in a single enzymatic step. (IV) the diaminopimelate-aminotransferase variant (see L-lysine biosynthesis VI), in which (S)-2,3,4,5-tetrahydrodipicolinate is converted to meso-diaminopimelate in two steps. (VI) the L,L-diaminopimelate aminotransferase variant (this pathway), in which (S)-2,3,4,5-tetrahydrodipicolinate is converted to L,L-diaminopimelate in a single step. In addition to lysine, the pathways in this group also produce meso-DAP, which is an important metabolite on its own (for example, as a constituent of bacterial cell wall peptidoglycan). The two other pathways belong to the L-2-aminoadipate group. They are found in organisms that have no requirement for meso-DAP, as it is not a component of their cell walls. These pathways also share the first segments, leading to the synthesis of the intermediate α-aminoadipate. However, in yeast and fungi, as well as Euglena, the pathway continues with the key enzyme α-aminoadipate reductase, leading to the intermediate saccharopine (see L-lysine biosynthesis IV), while in prokaryotes the pathway continues in a path similar to bacterial arginine biosynthesis (see L-lysine biosynthesis V). Most of the bacteria which have been investigated in detail appear to utilize only one of these pathways [PMID 1906065]. A few exceptions include Paenibacillus macerans, in which variants (II) and (III) seem to coexist, and Corynebacterium glutamicum, in which variant (I) and (III) coexist [PMID 1906065]. Lysine is one of the 10 essential amino acids that mammals are unable to synthesize, and must therefore acquire in their diets.
